MDP0000932292 targets (part 3 of 4)
Malus domestica, PlantRegMap

Method: promoter scan with the factor's binding motif, no further support

Genes with the motif in their promoter, continued:
MDP0000231179, MDP0000127781, MDP0000125011, MDP0000191710, MDP0000235688, MDP0000153665, MDP0000224176, MDP0000926304, MDP0000259388, MDP0000286329, MDP0000266652, MDP0000426862, MDP0000258890, MDP0000790649, MDP0000275026, MDP0000255806, MDP0000170673, MDP0000305723, MDP0000290219, MDP0000629768, MDP0000320033, MDP0000700880, MDP0000534808, MDP0000128857, MDP0000286939,
MDP0000190508, MDP0000301451, MDP0000272108, MDP0000132209, MDP0000829998, MDP0000274668, MDP0000258181, MDP0000151862, MDP0000255636, MDP0000128505, MDP0000300491, MDP0000312640, MDP0000258694, MDP0000275345, MDP0000753833, MDP0000484123, MDP0000250703, MDP0000826966, MDP0000128052, MDP0000559482, MDP0000637174, MDP0000465914, MDP0000288897, MDP0000258518, MDP0000300953,
MDP0000290494, MDP0000232988, MDP0000158980, MDP0000157081, MDP0000204573, MDP0000196450, MDP0000145401, MDP0000584172, MDP0000736992, MDP0000231318, MDP0000240072, MDP0000260399, MDP0000322330, MDP0000125742, MDP0000258542, MDP0000245413, MDP0000621193, MDP0000403438, MDP0000303078, MDP0000361520, MDP0000123659, MDP0000220633, MDP0000301743, MDP0000223032, MDP0000133340,
MDP0000272545, MDP0000162058, MDP0000166993, MDP0000917318, MDP0000367422, MDP0000497304, MDP0000217687, MDP0000665114, MDP0000191304, MDP0000269771, MDP0000183456, MDP0000583857, MDP0000240404, MDP0000346532, MDP0000406864, MDP0000232586, MDP0000300987, MDP0000150999, MDP0000223864, MDP0000154789, MDP0000250529, MDP0000286094, MDP0000795160, MDP0000144792, MDP0000759375,
MDP0000322057, MDP0000474481, MDP0000148376, MDP0000182262, MDP0000153306, MDP0000166116, MDP0000146848, MDP0000152495, MDP0000232454, MDP0000033458, MDP0000213280, MDP0000719798, MDP0000261707, MDP0000220876, MDP0000150726, MDP0000176892, MDP0000242927, MDP0000695501, MDP0000469627, MDP0000346530, MDP0000256057, MDP0000270449, MDP0000747808, MDP0000316383, MDP0000317464,
MDP0000413020, MDP0000273079, MDP0000148414, MDP0000169076, MDP0000299795, MDP0000677014, MDP0000707767, MDP0000295837, MDP0000440599, MDP0000204804, MDP0000186655, MDP0000273828, MDP0000825884, MDP0000663071, MDP0000257415, MDP0000213300, MDP0000153354, MDP0000131637, MDP0000304468, MDP0000303379, MDP0000457988, MDP0000146650, MDP0000251148, MDP0000182939, MDP0000625647,
MDP0000209662, MDP0000275099, MDP0000187655, MDP0000367830, MDP0000132437, MDP0000179509, MDP0000610843, MDP0000258751, MDP0000272549, MDP0000210166, MDP0000146734, MDP0000268526, MDP0000225483, MDP0000136030, MDP0000256052, MDP0000167915, MDP0000136501, MDP0000287287, MDP0000303455, MDP0000201420, MDP0000342635, MDP0000304771, MDP0000592803, MDP0000180382, MDP0000828532,
MDP0000314786, MDP0000152094, MDP0000154438, MDP0000245551, MDP0000442867, MDP0000187320, MDP0000910137, MDP0000186553, MDP0000270446, MDP0000302855, MDP0000135807, MDP0000179479, MDP0000451740, MDP0000322202, MDP0000141961, MDP0000343354, MDP0000203884, MDP0000201174, MDP0000134833, MDP0000286682, MDP0000230326, MDP0000212365, MDP0000793302, MDP0000606482, MDP0000220038,
MDP0000094858, MDP0000181206, MDP0000278360, MDP0000668135, MDP0000715138, MDP0000918095, MDP0000951848, MDP0000188529, MDP0000779773, MDP0000313798, MDP0000175177, MDP0000448896, MDP0000149354, MDP0000334396, MDP0000663723, MDP0000187475, MDP0000411091, MDP0000155190, MDP0000355410, MDP0000222723, MDP0000186517, MDP0000502284, MDP0000203591, MDP0000141863, MDP0000153265,
MDP0000174607, MDP0000649912, MDP0000408462, MDP0000805749, MDP0000534716, MDP0000232805, MDP0000340424, MDP0000834854, MDP0000453272, MDP0000256894, MDP0000232608, MDP0000249125, MDP0000310621, MDP0000176217, MDP0000288641, MDP0000194930, MDP0000698521, MDP0000148260, MDP0000135105, MDP0000559039, MDP0000720065, MDP0000657082, MDP0000125021, MDP0000343351, MDP0000230782,
MDP0000625772, MDP0000134248, MDP0000319175, MDP0000277099, MDP0000169669, MDP0000241823, MDP0000156729, MDP0000192967, MDP0000118904, MDP0000638242, MDP0000545581, MDP0000270825, MDP0000264232, MDP0000259221, MDP0000191231, MDP0000377084, MDP0000198955, MDP0000875481, MDP0000189958, MDP0000922136, MDP0000923330, MDP0000243587, MDP0000120175, MDP0000162300, MDP0000208065,
MDP0000275865, MDP0000267592, MDP0000120172, MDP0000209490, MDP0000762736, MDP0000331172, MDP0000222486, MDP0000355283, MDP0000143048, MDP0000755262, MDP0000224531, MDP0000753333, MDP0000940837, MDP0000358470, MDP0000238668, MDP0000178586, MDP0000208042, MDP0000537022, MDP0000740070, MDP0000457862, MDP0000161757, MDP0000200771, MDP0000734274, MDP0000900422, MDP0000142403,
MDP0000786226, MDP0000198047, MDP0000289901, MDP0000176096, MDP0000248261, MDP0000244872, MDP0000313480, MDP0000920434, MDP0000277302, MDP0000755512, MDP0000247249, MDP0000205176, MDP0000456084, MDP0000945689, MDP0000341275, MDP0000796451, MDP0000280385, MDP0000254554, MDP0000166913, MDP0000228730, MDP0000267498, MDP0000127846, MDP0000216381, MDP0000257669, MDP0000773166,
MDP0000199606, MDP0000281698, MDP0000292108, MDP0000237988, MDP0000210840, MDP0000281445, MDP0000211023, MDP0000214236, MDP0000296847, MDP0000174671, MDP0000306976, MDP0000310615, MDP0000231712, MDP0000136517, MDP0000859052, MDP0000136226, MDP0000350386, MDP0000853943, MDP0000290620, MDP0000302073, MDP0000319153, MDP0000895339, MDP0000160020, MDP0000537164, MDP0000861937,
MDP0000321223, MDP0000253438, MDP0000413760, MDP0000271764, MDP0000625459, MDP0000297622, MDP0000928679, MDP0000137970, MDP0000138743, MDP0000599845, MDP0000860039, MDP0000135784, MDP0000226149, MDP0000281059, MDP0000145780, MDP0000273280, MDP0000222238, MDP0000463846, MDP0000235299, MDP0000758050, MDP0000455019, MDP0000424118, MDP0000153394, MDP0000313727, MDP0000288719,
MDP0000928829, MDP0000532338, MDP0000321985, MDP0000239768, MDP0000755036, MDP0000283038, MDP0000239170, MDP0000821959, MDP0000363200, MDP0000419001, MDP0000154663, MDP0000165031, MDP0000238689, MDP0000836404, MDP0000290320, MDP0000791267, MDP0000177163, MDP0000166312, MDP0000299519, MDP0000036086, MDP0000216786, MDP0000208404, MDP0000846257, MDP0000250967, MDP0000258431,
MDP0000245722, MDP0000185881, MDP0000673363, MDP0000284139, MDP0000407802, MDP0000242500, MDP0000234682, MDP0000174843, MDP0000183688, MDP0000169407, MDP0000766517, MDP0000262716, MDP0000306913, MDP0000145554, MDP0000180578, MDP0000185886, MDP0000222941, MDP0000840014, MDP0000244440, MDP0000230808, MDP0000905600, MDP0000607654, MDP0000234295, MDP0000290979, MDP0000707539,
MDP0000184371, MDP0000308069, MDP0000309902, MDP0000265940, MDP0000636504, MDP0000238099, MDP0000514023, MDP0000208611, MDP0000232997, MDP0000181342, MDP0000585860, MDP0000189113, MDP0000726012, MDP0000485895, MDP0000206202, MDP0000128789, MDP0000424873, MDP0000216599, MDP0000123905, MDP0000296350, MDP0000181669, MDP0000304488, MDP0000142348, MDP0000430527, MDP0000817973,
MDP0000125618, MDP0000945293, MDP0000423329, MDP0000283500, MDP0000518999, MDP0000191492, MDP0000442504, MDP0000608906, MDP0000288234, MDP0000208604, MDP0000408273, MDP0000204777, MDP0000273960, MDP0000304843, MDP0000280415, MDP0000266556, MDP0000910836, MDP0000200649, MDP0000540157, MDP0000842997, MDP0000191851, MDP0000499091, MDP0000319960, MDP0000358933, MDP0000143108,
MDP0000927265, MDP0000370712, MDP0000942775, MDP0000200228, MDP0000315335, MDP0000313884, MDP0000176042, MDP0000499658, MDP0000456271, MDP0000128951, MDP0000256210, MDP0000165675, MDP0000376600, MDP0000829503, MDP0000121754, MDP0000193176, MDP0000342064, MDP0000853621, MDP0000211186, MDP0000185501, MDP0000005892, MDP0000241925, MDP0000391578, MDP0000190284, MDP0000754445,
MDP0000322387, MDP0000146240, MDP0000222443, MDP0000169113, MDP0000429215, MDP0000950691, MDP0000485243, MDP0000785438, MDP0000122458, MDP0000198495, MDP0000760132, MDP0000149187, MDP0000280036, MDP0000242314, MDP0000251810, MDP0000247372, MDP0000499186, MDP0000706379, MDP0000311349, MDP0000197531, MDP0000287839, MDP0000713910, MDP0000244986, MDP0000663428, MDP0000278837,
MDP0000285147, MDP0000092936, MDP0000215063, MDP0000163157, MDP0000368098, MDP0000607749, MDP0000200696, MDP0000268300, MDP0000170317, MDP0000684823, MDP0000139035, MDP0000144793, MDP0000317901, MDP0000459378, MDP0000533638, MDP0000321774, MDP0000177787, MDP0000228072, MDP0000711254, MDP0000258004, MDP0000015854, MDP0000192796, MDP0000905593, MDP0000249521, MDP0000768132,
MDP0000281524, MDP0000350902, MDP0000281934, MDP0000397638, MDP0000923711, MDP0000313042, MDP0000298748, MDP0000464941, MDP0000264606, MDP0000132513, MDP0000221892, MDP0000252536, MDP0000493215, MDP0000195148, MDP0000288906, MDP0000303103, MDP0000040251, MDP0000188613, MDP0000209598, MDP0000186360, MDP0000186627, MDP0000127780, MDP0000158215, MDP0000193278, MDP0000146449,
MDP0000184048, MDP0000305249, MDP0000197702, MDP0000152120, MDP0000679993, MDP0000223771, MDP0000296057, MDP0000271598, MDP0000858452, MDP0000859326, MDP0000218989, MDP0000314313, MDP0000466683, MDP0000200608, MDP0000431281, MDP0000860799, MDP0000325406, MDP0000316085, MDP0000140818, MDP0000148525, MDP0000232865, MDP0000250081, MDP0000267643, MDP0000885154, MDP0000601705,
MDP0000200718, MDP0000267676, MDP0000182403, MDP0000134521, MDP0000143742, MDP0000123668, MDP0000519234, MDP0000317599, MDP0000945491, MDP0000236172, MDP0000797384, MDP0000268271, MDP0000299117, MDP0000245975, MDP0000306344, MDP0000123463, MDP0000301908, MDP0000149943, MDP0000250102, MDP0000129809, MDP0000049514, MDP0000142206, MDP0000436064, MDP0000178402, MDP0000169985,
MDP0000140177, MDP0000311297, MDP0000586873, MDP0000235628, MDP0000862091, MDP0000145072, MDP0000353547, MDP0000173048, MDP0000886675, MDP0000249524, MDP0000619236, MDP0000251454, MDP0000267428, MDP0000201785, MDP0000142966, MDP0000451242, MDP0000248912, MDP0000322511, MDP0000254985, MDP0000574982, MDP0000258088, MDP0000319753, MDP0000233293, MDP0000497724, MDP0000398788,
MDP0000300101, MDP0000926540, MDP0000173822, MDP0000849985, MDP0000559532, MDP0000141908, MDP0000279926, MDP0000230240, MDP0000766072, MDP0000859609, MDP0000319911, MDP0000319661, MDP0000516936, MDP0000820273, MDP0000139654, MDP0000209153, MDP0000197306, MDP0000780353, MDP0000184929, MDP0000836711, MDP0000487152, MDP0000282546, MDP0000154371, MDP0000736225, MDP0000668260,
MDP0000583574, MDP0000283129, MDP0000250862, MDP0000218929, MDP0000263999, MDP0000162721, MDP0000525928, MDP0000264457, MDP0000479186, MDP0000132977, MDP0000125731, MDP0000386840, MDP0000316985, MDP0000103097, MDP0000169446, MDP0000250547, MDP0000201958, MDP0000313341, MDP0000168054, MDP0000316002, MDP0000454660, MDP0000199269, MDP0000240321, MDP0000570226, MDP0000185796,
MDP0000216682, MDP0000232713, MDP0000152771, MDP0000823559, MDP0000235360, MDP0000418263, MDP0000629527, MDP0000254491, MDP0000197971, MDP0000554054, MDP0000289284, MDP0000754989, MDP0000158304, MDP0000266172, MDP0000267550, MDP0000278941, MDP0000123466, MDP0000219319, MDP0000361351, MDP0000140963, MDP0000366665, MDP0000058172, MDP0000631129, MDP0000220677, MDP0000167620,
MDP0000928586, MDP0000232306, MDP0000175028, MDP0000791089, MDP0000392540, MDP0000779091, MDP0000788371, MDP0000119551, MDP0000281695, MDP0000321005, MDP0000218362, MDP0000618819, MDP0000238462, MDP0000272823, MDP0000865807, MDP0000199524, MDP0000268534, MDP0000784513, MDP0000265793, MDP0000190405, MDP0000805630, MDP0000227319, MDP0000208229, MDP0000157003, MDP0000201154,
MDP0000678361, MDP0000261954, MDP0000509768, MDP0000154297, MDP0000135002, MDP0000184746, MDP0000848732, MDP0000120224, MDP0000243194, MDP0000257015, MDP0000238087, MDP0000272852, MDP0000780622, MDP0000148815, MDP0000359033, MDP0000828513, MDP0000165783, MDP0000320080, MDP0000292029, MDP0000196515, MDP0000203385, MDP0000377232, MDP0000318276, MDP0000849148, MDP0000219841,
MDP0000699497, MDP0000244824, MDP0000293497, MDP0000609542, MDP0000848538, MDP0000132571, MDP0000770853, MDP0000353901, MDP0000299245, MDP0000664799, MDP0000296782, MDP0000036424, MDP0000193655, MDP0000360830, MDP0000122554, MDP0000226759, MDP0000311435, MDP0000301405, MDP0000128177, MDP0000198698, MDP0000238513, MDP0000767855, MDP0000124281, MDP0000607325, MDP0000480994,
MDP0000260287, MDP0000329476, MDP0000164415, MDP0000193095, MDP0000220519, MDP0000488101, MDP0000948530, MDP0000240778, MDP0000229641, MDP0000196795, MDP0000142243, MDP0000302114, MDP0000469626, MDP0000789339, MDP0000168761, MDP0000217406, MDP0000251002, MDP0000165833, MDP0000200340, MDP0000141810, MDP0000308403, MDP0000207571, MDP0000390328, MDP0000370612, MDP0000264827,
MDP0000306032, MDP0000234852, MDP0000864669, MDP0000561042, MDP0000706005, MDP0000159656, MDP0000136674, MDP0000419945, MDP0000602198, MDP0000149922, MDP0000274009, MDP0000245600, MDP0000552607, MDP0000750535, MDP0000138367, MDP0000193985, MDP0000218504, MDP0000461299, MDP0000182155, MDP0000302105, MDP0000272716, MDP0000145996, MDP0000168033, MDP0000299045, MDP0000222136,
MDP0000390437, MDP0000447157, MDP0000653125, MDP0000349437, MDP0000166077, MDP0000256628, MDP0000286961, MDP0000252440, MDP0000209079, MDP0000319342, MDP0000236325, MDP0000269293, MDP0000506823, MDP0000441018, MDP0000259250, MDP0000713887, MDP0000127499, MDP0000923521, MDP0000338690, MDP0000231035, MDP0000532878, MDP0000300397, MDP0000379288, MDP0000449588, MDP0000151336,
MDP0000474628, MDP0000213489, MDP0000412192, MDP0000122903, MDP0000310231, MDP0000523797, MDP0000151939, MDP0000259453, MDP0000831487, MDP0000239885, MDP0000588595, MDP0000141326, MDP0000530786, MDP0000181524, MDP0000282921, MDP0000461300, MDP0000245809, MDP0000218253, MDP0000361872, MDP0000470116, MDP0000548065, MDP0000290380, MDP0000179421, MDP0000147260, MDP0000441764,
MDP0000891639, MDP0000276703, MDP0000268936, MDP0000278395, MDP0000257637, MDP0000202656, MDP0000329192, MDP0000221637, MDP0000370448, MDP0000211280, MDP0000852165, MDP0000640518, MDP0000796490, MDP0000850015, MDP0000727333, MDP0000253995, MDP0000252209, MDP0000309310, MDP0000126842, MDP0000319601, MDP0000299568, MDP0000671120, MDP0000202157, MDP0000711760, MDP0000327254,
MDP0000137185, MDP0000317078, MDP0000374183, MDP0000198741, MDP0000713234, MDP0000424978, MDP0000297583, MDP0000255900, MDP0000237668, MDP0000191853, MDP0000123825, MDP0000181464, MDP0000196647, MDP0000213893, MDP0000164958, MDP0000323668, MDP0000540357, MDP0000162939, MDP0000190871, MDP0000322576, MDP0000122563, MDP0000230913, MDP0000139731, MDP0000331764, MDP0000294108,
MDP0000252427, MDP0000176820, MDP0000121055, MDP0000446656, MDP0000195929, MDP0000196018, MDP0000220392, MDP0000192108, MDP0000344348, MDP0000143696, MDP0000452189, MDP0000315259, MDP0000431239, MDP0000523939, MDP0000457057, MDP0000717305, MDP0000606495, MDP0000581262, MDP0000244851, MDP0000314575, MDP0000312896, MDP0000139097, MDP0000486223, MDP0000225069, MDP0000124910,
MDP0000235376, MDP0000125428, MDP0000208228, MDP0000263712, MDP0000121901, MDP0000278100, MDP0000913332, MDP0000744833, MDP0000131550, MDP0000229908, MDP0000874250, MDP0000121526, MDP0000178931, MDP0000355128, MDP0000224773, MDP0000073044, MDP0000324381, MDP0000547069, MDP0000229095, MDP0000251316, MDP0000238754, MDP0000607841, MDP0000148077, MDP0000308704, MDP0000190880,
MDP0000181940, MDP0000505168, MDP0000130821, MDP0000729982, MDP0000190363, MDP0000140187, MDP0000260705, MDP0000142076, MDP0000242195, MDP0000235400, MDP0000186694, MDP0000127856, MDP0000810907, MDP0000357836, MDP0000187568, MDP0000162186, MDP0000191609, MDP0000286209, MDP0000163041, MDP0000393594, MDP0000124945, MDP0000679635, MDP0000245896, MDP0000129460, MDP0000486589,
MDP0000143092, MDP0000224607, MDP0000153463, MDP0000146811, MDP0000203688, MDP0000927074, MDP0000928103, MDP0000302583, MDP0000210064, MDP0000128355, MDP0000699270, MDP0000311914, MDP0000182493, MDP0000291545, MDP0000180401, MDP0000283297, MDP0000227076, MDP0000184610, MDP0000192207, MDP0000248806, MDP0000142103, MDP0000418607, MDP0000263835, MDP0000501250, MDP0000275765,
MDP0000229006, MDP0000132922, MDP0000279281, MDP0000271694, MDP0000352140, MDP0000126344, MDP0000085893, MDP0000694227, MDP0000242101, MDP0000805547, MDP0000218246, MDP0000314792, MDP0000140520, MDP0000285587, MDP0000258197, MDP0000271929, MDP0000182749, MDP0000278731, MDP0000264837, MDP0000121166, MDP0000198152, MDP0000143909, MDP0000557431, MDP0000169044, MDP0000240390,
MDP0000455628, MDP0000252590, MDP0000119265, MDP0000288128, MDP0000155663, MDP0000242900, MDP0000331376, MDP0000124535, MDP0000040235, MDP0000265560, MDP0000243196, MDP0000525211, MDP0000729404, MDP0000257021, MDP0000624870, MDP0000198209, MDP0000267580, MDP0000291264, MDP0000156231, MDP0000222924, MDP0000722046, MDP0000241793, MDP0000287428, MDP0000130128, MDP0000227818,
MDP0000475939, MDP0000333266, MDP0000888529, MDP0000186091, MDP0000145267, MDP0000163709, MDP0000828610, MDP0000220526, MDP0000314267, MDP0000122126, MDP0000292425, MDP0000227096, MDP0000307634, MDP0000557876, MDP0000234081, MDP0000551528, MDP0000167445, MDP0000262664, MDP0000156376, MDP0000257467, MDP0000127503, MDP0000266305, MDP0000295794, MDP0000195743, MDP0000172837,
MDP0000292369, MDP0000716321, MDP0000866408, MDP0000219689, MDP0000237304, MDP0000268332, MDP0000209470, MDP0000148156, MDP0000757727, MDP0000171602, MDP0000235752, MDP0000277394, MDP0000122740, MDP0000254380, MDP0000299981, MDP0000166124, MDP0000287176, MDP0000215990, MDP0000508809, MDP0000439076, MDP0000321202, MDP0000240117, MDP0000183257, MDP0000301610, MDP0000182885,
MDP0000677529, MDP0000178387, MDP0000206430, MDP0000789537, MDP0000264393, MDP0000342451, MDP0000708634, MDP0000163448, MDP0000209947, MDP0000604702, MDP0000228772, MDP0000318306, MDP0000217046, MDP0000199665, MDP0000324392, MDP0000809360, MDP0000853659, MDP0000609820, MDP0000349420, MDP0000205983, MDP0000728984, MDP0000177048, MDP0000097759, MDP0000270644, MDP0000471520,
MDP0000333140, MDP0000197984, MDP0000176753, MDP0000209764, MDP0000822841, MDP0000245209, MDP0000197398, MDP0000286554, MDP0000606008, MDP0000709340, MDP0000383866, MDP0000196573, MDP0000268112, MDP0000178438, MDP0000658949, MDP0000126972, MDP0000127619, MDP0000236778, MDP0000193901, MDP0000165724, MDP0000553908, MDP0000290889, MDP0000252552, MDP0000460020, MDP0000597222,
MDP0000305785, MDP0000227157, MDP0000325800, MDP0000154007, MDP0000766591, MDP0000261961, MDP0000125807, MDP0000558206, MDP0000661831, MDP0000251846, MDP0000628330, MDP0000124829, MDP0000278714, MDP0000882402, MDP0000426673, MDP0000221498, MDP0000207761, MDP0000325746, MDP0000236452, MDP0000182331, MDP0000295137, MDP0000321577, MDP0000547757, MDP0000455611, MDP0000572675,
MDP0000697468, MDP0000307178, MDP0000148024, MDP0000352616, MDP0000217739, MDP0000261893, MDP0000622177, MDP0000283466, MDP0000700458, MDP0000893535, MDP0000234032, MDP0000680723, MDP0000290935, MDP0000180322, MDP0000705416, MDP0000202256, MDP0000918304, MDP0000127231, MDP0000200219, MDP0000179980, MDP0000319912, MDP0000203818, MDP0000217184, MDP0000604877, MDP0000321945,
MDP0000270854, MDP0000153587, MDP0000195400, MDP0000715817, MDP0000799160, MDP0000299826, MDP0000203275, MDP0000165931, MDP0000142665, MDP0000138695, MDP0000239617, MDP0000527259, MDP0000897125, MDP0000802170, MDP0000342033, MDP0000176476, MDP0000129515, MDP0000129429, MDP0000327545, MDP0000148903, MDP0000153159, MDP0000130255, MDP0000258608, MDP0000945608, MDP0000679625,
MDP0000201325, MDP0000354347, MDP0000291404, MDP0000171985, MDP0000326020, MDP0000215237, MDP0000901621, MDP0000074103, MDP0000463259, MDP0000359709, MDP0000328195, MDP0000234509, MDP0000693678, MDP0000294727, MDP0000817244, MDP0000943578, MDP0000168650, MDP0000262301, MDP0000306578, MDP0000199036, MDP0000236557, MDP0000265636, MDP0000862728, MDP0000874637, MDP0000910069,
MDP0000147470, MDP0000320797, MDP0000297044, MDP0000194425, MDP0000274670, MDP0000548943, MDP0000317621, MDP0000269445, MDP0000357403, MDP0000215609, MDP0000192432, MDP0000278580, MDP0000218942, MDP0000174216, MDP0000125850, MDP0000232350, MDP0000697140, MDP0000264529, MDP0000295258, MDP0000290990, MDP0000379813, MDP0000194683, MDP0000274062, MDP0000181641, MDP0000318683,
MDP0000252042, MDP0000354168, MDP0000272633, MDP0000571531, MDP0000301169, MDP0000341930, MDP0000232665, MDP0000618921, MDP0000676750, MDP0000297120, MDP0000551876, MDP0000412263, MDP0000909869, MDP0000296109, MDP0000203626, MDP0000449818, MDP0000390638, MDP0000269295, MDP0000309960, MDP0000338770, MDP0000361550, MDP0000185766, MDP0000160946, MDP0000307117, MDP0000264063,
MDP0000144134, MDP0000298932, MDP0000466825, MDP0000252421, MDP0000169463, MDP0000235102, MDP0000286382, MDP0000145569, MDP0000174107, MDP0000131279, MDP0000501162, MDP0000944973, MDP0000378984, MDP0000882029, MDP0000212849, MDP0000280591, MDP0000293270, MDP0000230868, MDP0000289843, MDP0000289562, MDP0000204575, MDP0000221561, MDP0000502378, MDP0000252635, MDP0000278349,
MDP0000313179, MDP0000133120, MDP0000230768, MDP0000349684, MDP0000128979, MDP0000126467, MDP0000139968, MDP0000836365, MDP0000350777, MDP0000345956, MDP0000578218, MDP0000949264, MDP0000231650, MDP0000167597, MDP0000265233, MDP0000334473, MDP0000230601, MDP0000328976, MDP0000268452, MDP0000479490, MDP0000311948, MDP0000889472, MDP0000312973, MDP0000286153, MDP0000652348,
MDP0000122651, MDP0000402356, MDP0000275415, MDP0000295390, MDP0000200497, MDP0000200927, MDP0000857732, MDP0000161758, MDP0000575170, MDP0000325742, MDP0000148389, MDP0000341784, MDP0000259866, MDP0000241913, MDP0000293456, MDP0000247287, MDP0000262667, MDP0000216608, MDP0000256481, MDP0000855720, MDP0000871177, MDP0000210400, MDP0000170853, MDP0000353057, MDP0000734535,
MDP0000170167, MDP0000125975, MDP0000124016, MDP0000455726, MDP0000497581, MDP0000121657, MDP0000202196, MDP0000862532, MDP0000658623, MDP0000322419, MDP0000272492, MDP0000458331, MDP0000333718, MDP0000153820, MDP0000899206, MDP0000263076, MDP0000188942, MDP0000293970, MDP0000259111, MDP0000431925, MDP0000256726, MDP0000137556, MDP0000267086, MDP0000699844, MDP0000135063,
MDP0000161787, MDP0000333065, MDP0000707798, MDP0000275407, MDP0000408705, MDP0000392374, MDP0000252047, MDP0000433548, MDP0000941885, MDP0000124963, MDP0000290951, MDP0000464633, MDP0000759227, MDP0000483718, MDP0000698253, MDP0000543445, MDP0000688928, MDP0000211150, MDP0000756709, MDP0000865739, MDP0000262845, MDP0000285093, MDP0000282599, MDP0000495801, MDP0000272168,
MDP0000135025, MDP0000223220, MDP0000398757, MDP0000189779, MDP0000124500, MDP0000181802, MDP0000290496, MDP0000195980, MDP0000352200, MDP0000584505, MDP0000125687, MDP0000223480, MDP0000656101, MDP0000156057, MDP0000781556, MDP0000298194, MDP0000119600, MDP0000127015, MDP0000262976, MDP0000633462, MDP0000266381, MDP0000201554, MDP0000350229, MDP0000312618, MDP0000708034,
MDP0000909996, MDP0000388529, MDP0000254354, MDP0000052269, MDP0000285658, MDP0000150490, MDP0000780773, MDP0000367248, MDP0000909732, MDP0000547052, MDP0000225094, MDP0000225609, MDP0000296288, MDP0000280208, MDP0000341438, MDP0000651685, MDP0000571954, MDP0000680996, MDP0000415257, MDP0000233141, MDP0000165341, MDP0000151227, MDP0000318167, MDP0000216692, MDP0000859392,
MDP0000240313, MDP0000127939, MDP0000188637, MDP0000146722, MDP0000242848, MDP0000314156, MDP0000208532, MDP0000624773, MDP0000896485, MDP0000259176, MDP0000237292, MDP0000244793, MDP0000168897, MDP0000272044, MDP0000261746, MDP0000138204, MDP0000218073, MDP0000333307, MDP0000319195, MDP0000592376, MDP0000451269, MDP0000281451, MDP0000039653, MDP0000302895, MDP0000179769,
MDP0000293324, MDP0000244238, MDP0000854639, MDP0000124420, MDP0000267064, MDP0000467778, MDP0000164180, MDP0000799619, MDP0000284260, MDP0000250856, MDP0000247649, MDP0000196686, MDP0000221859, MDP0000127586, MDP0000243164, MDP0000190553, MDP0000697477, MDP0000586415, MDP0000128438, MDP0000234620, MDP0000808291, MDP0000247562, MDP0000294700, MDP0000135763, MDP0000125769,
MDP0000150092, MDP0000289488, MDP0000176790, MDP0000178527, MDP0000933010, MDP0000281977, MDP0000242230, MDP0000414041, MDP0000291866, MDP0000427227, MDP0000778268, MDP0000316675, MDP0000190093, MDP0000140233, MDP0000129243, MDP0000229941, MDP0000652198, MDP0000266406, MDP0000242825, MDP0000825385, MDP0000230606, MDP0000345605, MDP0000181401, MDP0000163328, MDP0000304469,
MDP0000342950, MDP0000248470, MDP0000131763, MDP0000121634, MDP0000268690, MDP0000239503, MDP0000310249, MDP0000052862, MDP0000152387, MDP0000905763, MDP0000543696, MDP0000217138, MDP0000437664, MDP0000228282, MDP0000319659, MDP0000189592, MDP0000729522, MDP0000281414, MDP0000345385, MDP0000184285, MDP0000766466, MDP0000153253, MDP0000312887, MDP0000126801, MDP0000320496,
MDP0000141329, MDP0000947568, MDP0000206538, MDP0000288215, MDP0000272331, MDP0000311287, MDP0000924875, MDP0000316135, MDP0000280258, MDP0000242193, MDP0000149176, MDP0000884150, MDP0000256055, MDP0000248399, MDP0000176975, MDP0000312563, MDP0000135047, MDP0000202115, MDP0000609966, MDP0000317779, MDP0000658964, MDP0000303054, MDP0000231146, MDP0000343818, MDP0000286949,
MDP0000180837, MDP0000130208, MDP0000293856, MDP0000802622, MDP0000165587, MDP0000320006, MDP0000224377, MDP0000168932, MDP0000719386, MDP0000584042, MDP0000827741, MDP0000247371, MDP0000147250, MDP0000134558, MDP0000148984, MDP0000464755, MDP0000395055, MDP0000311106, MDP0000399295, MDP0000268658, MDP0000230140, MDP0000850802, MDP0000541780, MDP0000270149, MDP0000144652,
MDP0000288953, MDP0000690931, MDP0000333167, MDP0000235778, MDP0000164000, MDP0000615106, MDP0000315320, MDP0000177717, MDP0000259869, MDP0000216602, MDP0000223683, MDP0000306013, MDP0000295058, MDP0000190628, MDP0000151679, MDP0000235302, MDP0000320615, MDP0000243618, MDP0000939108, MDP0000143163, MDP0000391657, MDP0000119284, MDP0000283213, MDP0000131366, MDP0000408787,
MDP0000331516, MDP0000186947, MDP0000163831, MDP0000259112, MDP0000245257, MDP0000935322, MDP0000312928, MDP0000213169, MDP0000232344, MDP0000131531, MDP0000266288, MDP0000238259, MDP0000262390, MDP0000708887, MDP0000242599, MDP0000557836, MDP0000267521, MDP0000219545, MDP0000283101, MDP0000255481, MDP0000279583, MDP0000189736, MDP0000188674, MDP0000500732, MDP0000872533,
MDP0000884053, MDP0000205688, MDP0000286416, MDP0000917798, MDP0000183627, MDP0000373103, MDP0000226786, MDP0000135303, MDP0000176441, MDP0000703640, MDP0000233640, MDP0000194507, MDP0000233021, MDP0000261327, MDP0000207848, MDP0000182020, MDP0000253127, MDP0000302246, MDP0000152821, MDP0000153069, MDP0000157033, MDP0000508747, MDP0000260400, MDP0000408297, MDP0000197456,
MDP0000324604, MDP0000669451, MDP0000145763, MDP0000175345, MDP0000296714, MDP0000403340, MDP0000653472, MDP0000130509, MDP0000585524, MDP0000306517, MDP0000143706, MDP0000282006, MDP0000722229, MDP0000143641, MDP0000205874, MDP0000207079, MDP0000154864, MDP0000374700, MDP0000487399, MDP0000132843, MDP0000123998, MDP0000151362, MDP0000825287, MDP0000549807, MDP0000255421
